Pathway: One carbon pool by folate - Methylocapsa sp. D3K7
KEGG pathway medk00670
Organism: Methylocapsa sp. D3K7 (Prokaryotes > Bacteria > Alphaproteobacteria > Methylocapsa)
Projected from a reference pathway through KEGG orthologs, so not all of it need apply to this organism.
Class: Metabolism > Metabolism of cofactors and vitamins

C1-unit interconversion, prokaryotes (module M00140, complete in this genome):
(1) Tetrahydrofolate <=> 5,10-Methylenetetrahydrofolate. 5,10-Methylenetetrahydrofolate + Glycine + H2O <=> Tetrahydrofolate + L-Serine (R00945, EC 2.1.2.1). Catalysed by glycine hydroxymethyltransferase: glyA (QEV83_00070).
(2) 5,10-Methylenetetrahydrofolate <=> 5,10-Methenyltetrahydrofolate. 5,10-Methylenetetrahydrofolate + NADP+ <=> 5,10-Methenyltetrahydrofolate + NADPH (R01220, EC 1.5.1.5). Catalysed by methylenetetrahydrofolate/methylenetetrahydromethanopterin dehydrogenase (NADP+): QEV83_17980; methylenetetrahydrofolate dehydrogenase (NADP+) / methenyltetrahydrofolate cyclohydrolase: folD (QEV83_17990).
(3) 5,10-Methenyltetrahydrofolate <=> 10-Formyltetrahydrofolate. 5,10-Methenyltetrahydrofolate + H2O <=> 10-Formyltetrahydrofolate + H+ (R01655, EC 3.5.4.9). Catalysed by methylenetetrahydrofolate dehydrogenase (NADP+) / methenyltetrahydrofolate cyclohydrolase: folD; methenyltetrahydrofolate cyclohydrolase: QEV83_17985.
(4) 10-Formyltetrahydrofolate <=> Tetrahydrofolate. Tetrahydrofolate + Formate + ATP <=> ADP + Orthophosphate + 10-Formyltetrahydrofolate (R00943, EC 6.3.4.3). Catalysed by formate--tetrahydrofolate ligase: QEV83_04575.

Methionine degradation (module M00035, partly present):
(1) L-Methionine => S-Adenosyl-L-methionine. Orthophosphate + Diphosphate + S-Adenosyl-L-methionine <=> ATP + L-Methionine + H2O (R00177, EC 2.5.1.6). Catalysed by S-adenosylmethionine synthetase: metK (QEV83_18720).
(2) S-Adenosyl-L-methionine => S-Adenosyl-L-homocysteine. S-Adenosyl-L-methionine + DNA cytosine <=> S-Adenosyl-L-homocysteine + 5-Methylcytosine in DNA (R04858, EC 2.1.1.37). Catalysed by DNA (cytosine-5)-methyltransferase 1: QEV83_01385.
(3) S-Adenosyl-L-homocysteine => L-Homocysteine. S-Adenosyl-L-homocysteine + H2O <=> Adenosine + L-Homocysteine (R00192, EC 3.13.2.1). Catalysed by adenosylhomocysteinase: ahcY (QEV83_00760).
(4) L-Serine + L-Homocysteine => L-Cystathionine. Reaction R01290. No gene is listed for this step.

Further reactions:
5-Methyltetrahydrofolate <=> Tetrahydrofolate. 5-Methyltetrahydrofolate + L-Homocysteine <=> Tetrahydrofolate + L-Methionine (R00946, EC 2.1.1.13). Catalysed by 5-methyltetrahydrofolate--homocysteine methyltransferase: metH (QEV83_18050).
Tetrahydrofolate <=> 5,10-Methylenetetrahydrofolate. [Protein]-S8-aminomethyldihydrolipoyllysine + Tetrahydrofolate <=> Dihydrolipoylprotein + 5,10-Methylenetetrahydrofolate + Ammonia (R04125, EC 2.1.2.10). Catalysed by glycine cleavage system T protein (aminomethyltransferase): gcvT (QEV83_00740).
5,10-Methylenetetrahydrofolate <=> Dihydrofolate. dUMP + 5,10-Methylenetetrahydrofolate <=> Dihydrofolate + dTMP (R02101, EC 2.1.1.45). Catalysed by thymidylate synthase: QEV83_01630.
Dihydrofolate <=> Tetrahydrofolate. Tetrahydrofolate + NAD+ <=> Dihydrofolate + NADH + H+ (R00936, EC 1.5.1.3). Catalysed by dihydrofolate reductase: QEV83_02160.
Dihydrofolate <=> Tetrahydrofolate. Tetrahydrofolate + NADP+ <=> Dihydrofolate + NADPH + H+ (R00939, EC 1.5.1.3). Catalysed by dihydrofolate reductase: QEV83_02160.
5,10-Methylenetetrahydrofolate => 5-Methyltetrahydrofolate. 5-Methyltetrahydrofolate + NAD+ <=> 5,10-Methylenetetrahydrofolate + NADH + H+ (R07168, EC 1.5.1.54). Catalysed by methylenetetrahydrofolate reductase (NADH): metF (QEV83_18055).
5,10-Methenyltetrahydrofolate => Folinic acid. Folinic acid <=> 5,10-Methenyltetrahydrofolate + H2O (R02300, EC 2.1.2.10). Catalysed by glycine cleavage system T protein (aminomethyltransferase): gcvT.
Folinic acid => 5,10-Methenyltetrahydrofolate. ATP + Folinic acid + H+ <=> ADP + Orthophosphate + 5,10-Methenyltetrahydrofolate (R02301, EC 6.3.3.2). Catalysed by 5-formyltetrahydrofolate cyclo-ligase: QEV83_13400.
5,10-Methenyltetrahydrofolate => Tetrahydrofolate. 5'-Phosphoribosylglycinamide + 5,10-Methenyltetrahydrofolate + H2O <=> 5'-Phosphoribosyl-N-formylglycinamide + Tetrahydrofolate (R04326, EC 2.1.2.2). Catalysed by phosphoribosylglycinamide formyltransferase 1: purN (QEV83_17515).
10-Formyltetrahydrofolate <=> Tetrahydrofolate. 10-Formyltetrahydrofolate + 5'-Phosphoribosylglycinamide <=> Tetrahydrofolate + 5'-Phosphoribosyl-N-formylglycinamide (R04325, EC 2.1.2.2). Catalysed by phosphoribosylglycinamide formyltransferase 1: purN.
10-Formyltetrahydrofolate <=> Tetrahydrofolate. 10-Formyltetrahydrofolate + 1-(5'-Phosphoribosyl)-5-amino-4-imidazolecarboxamide <=> Tetrahydrofolate + 1-(5'-Phosphoribosyl)-5-formamido-4-imidazolecarboxamide (R04560, EC 2.1.2.3). Catalysed by phosphoribosylaminoimidazolecarboxamide formyltransferase / IMP cyclohydrolase: purH (QEV83_16315).
Folate => Tetrahydrofolate. Tetrahydrofolate + 2 NAD+ <=> Folate + 2 NADH + 2 H+ (R00937, EC 1.5.1.3). Catalysed by dihydrofolate reductase: QEV83_02160.
Folate => Tetrahydrofolate. Tetrahydrofolate + 2 NADP+ <=> Folate + 2 NADPH + 2 H+ (R00940, EC 1.5.1.3). Catalysed by dihydrofolate reductase: QEV83_02160.
Folate <=> Dihydrofolate. Dihydrofolate + NAD+ <=> Folate + NADH + H+ (R02235, EC 1.5.1.3). Catalysed by dihydrofolate reductase: QEV83_02160.
Folate <=> Dihydrofolate. Dihydrofolate + NADP+ <=> Folate + NADPH + H+ (R02236, EC 1.5.1.3). Catalysed by dihydrofolate reductase: QEV83_02160.

Other genes on the map:
gcvPA (QEV83_00750): aminomethyl-transferring glycine dehydrogenase subunit GcvPA [K00282; EC 1.4.4.2]
gcvPB (QEV83_00755): aminomethyl-transferring glycine dehydrogenase subunit GcvPB [K00283; EC 1.4.4.2]
lpdA (QEV83_02320): dihydrolipoyl dehydrogenase [K00382; EC 1.8.1.4]
lpdA (QEV83_10080): dihydrolipoyl dehydrogenase [K00382; EC 1.8.1.4]
gcvH (QEV83_00745): glycine cleavage system protein GcvH [K02437]

Modules complete in this genome:
C1-unit interconversion, prokaryotes (M00140)
Glycine cleavage system (M00621)
